Pathway: Secondary bile acid biosynthesis - Lactiplantibacillus plantarum JDM1
KEGG pathway lpj00121
Organism: Lactiplantibacillus plantarum JDM1 (Prokaryotes > Bacteria > Bacilli > Lactiplantibacillus)
Derived from the reference map by orthology, which does not show that the pathway is active here.
Class: Metabolism > Lipid metabolism

Genes
bsh1 (JDM1_2822): choloylglycine hydrolase [K01442; EC 3.5.1.24]
